Translation factors in Fusobacterium nucleatum sub nucleatum ATCC 25586

Genome GCF_003019295.1 (Fusobacteriota); 10 of 21 orthologous groups present.

- TufA, Translation elongation factor EF-Tu, a GTPase (COG0050): C7Y58_RS00300 (WP_005903497.1, 394 aa)
- Pth, Peptidyl-tRNA hydrolase (COG0193; EC 3.1.1.29): C7Y58_RS00505 (WP_011015693.1, 191 aa)
- PrfA, Protein chain release factor RF1 (COG0216): C7Y58_RS09680 (WP_029597500.1, 357 aa)
- Efp, Translation elongation factor P (EF-P)/translation initiation factor 5A (eIF-5A) (COG0231): C7Y58_RS06655 (WP_005897833.1, 187 aa)
- Tsf, Translation elongation factor EF-Ts (COG0264): C7Y58_RS00625 (WP_011015713.1, 297 aa)
- InfC, Translation initiation factor IF-3 (COG0290): C7Y58_RS04695 (WP_005901608.1, 188 aa)
- InfA, Translation initiation factor IF-1 (COG0361): C7Y58_RS09460 (WP_005899265.1, 73 aa)
- FusA, Translation elongation factor EF-G, a GTPase (COG0480): C7Y58_RS00255 (WP_023040486.1, 688 aa), C7Y58_RS00305 (WP_011015672.1, 693 aa)
- InfB, Translation initiation factor IF-2, a GTPase (COG0532): C7Y58_RS02765 (WP_023040726.1, 747 aa)
- PrfB, Protein chain release factor PrfB (COG1186): C7Y58_RS09725 (WP_222609613.1, 366 aa)
Not found in this genome: SUI1 (COG0023), SUI2 (COG1093), GCD2 (COG1184), eRF1 (COG1503), GCD7 (COG1601), TIF6 (COG1976), EFB1 (COG2092), SelB (COG3276), PrfC (COG4108), TEF1 (COG5256), GCD11 (COG5257)
